Biotin biosynthesis in Cognatishimia maritima

Class: Cofactor biosynthesis. Proteins placed by automatic annotation (unreviewed entries).

Sub-pathway: 7,8-diaminononanoate from 8-amino-7-oxononanoate (SAM route)
Step 1 of 1: adenosylmethionine--8-amino-7-oxononanoate transaminase (EC 2.6.1.62). Genes: bioA (SAMN04488044_1374, A0A1M5MZP2)
  (8S)-8-amino-7-oxononanoate + S-adenosyl-L-methionine = S-adenosyl-4-methylsulfanyl-2-oxobutanoate + (7R,8S)-7,8-diammoniononanoate [RHEA:16861]

Sub-pathway: biotin from 7,8-diaminononanoate
Step 1 of 2: dethiobiotin synthase (EC 6.3.3.3). Genes: bioD (SAMN04488044_1373, A0A1M5MYL5)
  (7R,8S)-7,8-diammoniononanoate + CO2 + ATP = (4R,5S)-dethiobiotin + ADP + phosphate + 3 H(+) [RHEA:15805]
  (7R,8S)-8-amino-7-(carboxyamino)nonanoate + ATP = (4R,5S)-dethiobiotin + ADP + phosphate + H(+) [RHEA:63684]
Step 2 of 2: biotin synthase (EC 2.8.1.6). Genes: bioB (SAMN04488044_1371, A0A1M5MYJ3)
  (4R,5S)-dethiobiotin + (sulfur carrier)-SH + 2 reduced [2Fe-2S]-[ferredoxin] + 2 S-adenosyl-L-methionine = (sulfur carrier)-H + biotin + 2 5'-deoxyadenosine + 2 L-methionine + 2 oxidized [2Fe-2S]-[ferredoxin] [RHEA:22060]
